A KEGG organism pathway
Organism: Citromicrobium sp. JL477 (Prokaryotes > Bacteria > Alphaproteobacteria > Citromicrobium)
Derived from the reference map by orthology, which does not show that the pathway is active here.
Only part of this genome's gene assignments is listed here.

## Reactions
  Glycine => L-Serine. 5,10-Methylenetetrahydrofolate + Glycine + H2O <=> Tetrahydrofolate + L-Serine (R00945, EC 2.1.2.1). Catalysed by glycine hydroxymethyltransferase: glyA (WG74_10060).
  2-Phospho-D-glycerate <=> Phosphoenolpyruvate. 2-Phospho-D-glycerate <=> Phosphoenolpyruvate + H2O (R00658, EC 4.2.1.11). Catalysed by enolase 1/2/3: eno (WG74_09965).
  Acetate <=> Acetyl-CoA. ATP + Acetate + CoA <=> AMP + Diphosphate + Acetyl-CoA (R00235, EC 6.2.1.1). Catalysed by acetyl-CoA synthetase: WG74_05430, WG74_13025.
  D-Fructose 1,6-bisphosphate => D-Fructose 6-phosphate. D-Fructose 1,6-bisphosphate + H2O <=> D-Fructose 6-phosphate + Orthophosphate (R00762, EC 3.1.3.11). Catalysed by fructose-1,6-bisphosphatase II / sedoheptulose-1,7-bisphosphatase: glpX (WG74_02350).
  L-Serine => 5,10-Methylenetetrahydromethanopterin. L-Serine + 5,6,7,8-Tetrahydromethanopterin <=> 5,10-Methylenetetrahydromethanopterin + Glycine + H2O (R09099, EC 2.1.2.1). Catalysed by glycine hydroxymethyltransferase: glyA.
  2-Phospho-D-glycerate <=> 3-Phospho-D-glycerate (R01518, EC 5.4.2.11). Catalysed by 2,3-bisphosphoglycerate-dependent phosphoglycerate mutase: gpmA (WG74_02520).
  S-(Hydroxymethyl)glutathione => S-Formylglutathione. S-(Hydroxymethyl)glutathione + NAD+ <=> S-Formylglutathione + NADH + H+ (R06983, EC 1.1.1.284). Catalysed by S-(hydroxymethyl)glutathione dehydrogenase / alcohol dehydrogenase: WG74_04110.

This pathway is Methane metabolism - Citromicrobium sp. JL477.
KEGG pathway cij00680
Class: Metabolism > Energy metabolism
